Organism: Loa loa. Proteins placed by automatic annotation (unreviewed entries).

Member: 3-hydroxyisobutyryl-CoA hydrolase (EC 3.1.2.4). Genes: A0A1I7VKH0
  3-hydroxy-2-methylpropanoyl-CoA + H2O = 3-hydroxy-2-methylpropanoate + CoA + H(+) [RHEA:20888]

Pathway: L-valine degradation (amino-acid degradation) in Loa loa.
